Organism: Trichomalopsis sarcophagae. Proteins placed by automatic annotation (unreviewed entries).

Member: tRNA carboxymethyluridine synthase (EC 2.3.1.311). Genes: TSAR_007529 (A0A232F5R7)
  uridine(34) in tRNA + acetyl-CoA + S-adenosyl-L-methionine + H2O = 5-(carboxymethyl)uridine(34) in tRNA + 5'-deoxyadenosine + L-methionine + CoA + 2 H(+) [RHEA:61020]
Other members. Genes: TSAR_015736 (A0A232EN72), TSAR_001786 (A0A232EW55), TSAR_002678 (A0A232EWW8), TSAR_016606 (A0A232EXK8), TSAR_006362 (A0A232EYK7), TSAR_015024 (A0A232FE73), TSAR_008743 (A0A232FG50), TSAR_014937 (A0A232FKV3)

Pathway: 5-methoxycarbonylmethyl-2-thiouridine-tRNA biosynthesis (trna modification) in Trichomalopsis sarcophagae.
